Entner-Doudoroff pathway in Natrononativus amylolyticus CGA73

Genome GCF_024362525.1 (Euryarchaeota); 1 of 1 orthologous groups present.

- Eda, 2-keto-3-deoxy-6-phosphogluconate aldolase (COG0800; EC 4.1.2.14): NMQ11_RS14790 (WP_255169215.1, 216 aa)
  2-dehydro-3-deoxy-6-phospho-D-gluconate = D-glyceraldehyde 3-phosphate + pyruvate
